Sp_005860_fgmk targets (part 1 of 2)
Spinacia oleracea, PlantRegMap

Method: promoter scan with the factor's binding motif, no further support

Genes with the motif in their promoter (3671):
Sp_000100_icuw, Sp_000231z8, Sp_000500_gprt, Sp_000640_ugxj, Sp_000670_ccif, Sp_000970_mtuh, Sp_001420_ycmt, Sp_001610_qcwy, Sp_001691z63, Sp_001800_annm, Sp_002140_dytf, Sp_002290_cxoo, Sp_002390_ttfp, Sp_002520_pwqi, Sp_002550_kzsc, Sp_002911z96, Sp_003060_scgs, Sp_003061z107, Sp_003080_gigj, Sp_003110_rkzf, Sp_003120_eofh, Sp_003230_fdpg, Sp_003670_wtmq, Sp_003770_sckh, Sp_003950_grpd,
Sp_004211z126, Sp_004610_nzst, Sp_004970_xejr, Sp_005020_gmns, Sp_005180_qwsn, Sp_005331z178, Sp_005331z179, Sp_005331z186, Sp_005331z187, Sp_005331z189, Sp_005331z190, Sp_005331z191, Sp_005331z198, Sp_005331z199, Sp_005331z200, Sp_005331z201, Sp_005331z204, Sp_005331z209, Sp_005331z210, Sp_005331z212, Sp_005331z215, Sp_005331z216, Sp_005331z218, Sp_005331z219, Sp_005331z221,
Sp_005331z222, Sp_005331z224, Sp_005331z225, Sp_005331z227, Sp_005331z228, Sp_005340_nkex, Sp_005341z229, Sp_005341z232, Sp_005341z233, Sp_005341z235, Sp_005341z242, Sp_005341z246, Sp_005341z252, Sp_005341z253, Sp_005341z257, Sp_005341z266, Sp_005341z269, Sp_005341z270, Sp_005341z271, Sp_005341z272, Sp_005341z276, Sp_005341z277, Sp_005341z281, Sp_005351z287, Sp_005351z290,
Sp_005351z291, Sp_005351z292, Sp_005351z293, Sp_005351z294, Sp_005351z300, Sp_005351z303, Sp_005351z304, Sp_005351z305, Sp_005351z307, Sp_005351z308, Sp_005351z313, Sp_005351z314, Sp_005351z315, Sp_005351z323, Sp_005351z327, Sp_005351z328, Sp_005351z329, Sp_005351z332, Sp_005351z333, Sp_005351z336, Sp_005351z337, Sp_005351z345, Sp_005351z349, Sp_005351z352, Sp_005351z353,
Sp_005351z354, Sp_005351z356, Sp_005351z358, Sp_005351z362, Sp_005351z364, Sp_005351z365, Sp_005351z367, Sp_005351z369, Sp_005351z370, Sp_005351z374, Sp_005351z375, Sp_005351z378, Sp_005351z382, Sp_005351z383, Sp_005380_smnq, Sp_005710_gmkd, Sp_005850_jrgy, Sp_006030_fgug, Sp_006060_sazz, Sp_006411z406, Sp_006490_jnci, Sp_006660_zjzh, Sp_006680_oeaa, Sp_007001z430, Sp_007151z436,
Sp_007280_ztct, Sp_007370_otgr, Sp_007450_pnti, Sp_007500_zpkm, Sp_007860_sigc, Sp_007880_ipex, Sp_007911z456, Sp_007911z462, Sp_007950_ddpx, Sp_008240_esex, Sp_008341z472, Sp_008500_nhzm, Sp_008511z482, Sp_008550_pprc, Sp_008740_hruy, Sp_008930_eryi, Sp_009010_ffsj, Sp_009120_zetc, Sp_009200_nhpg, Sp_009250_pijj, Sp_009440_zpfg, Sp_009630_qwku, Sp_009700_axta, Sp_009741z509, Sp_009760_xpro,
Sp_009790_nari, Sp_009841z511, Sp_009960_hwsh, Sp_010010_hteg, Sp_010101z527, Sp_010180_udyc, Sp_010520_usnw, Sp_010530_ogiz, Sp_010981z577, Sp_011060_qxui, Sp_011350_afhe, Sp_011620_mxpo, Sp_011950_yeck, Sp_012050_nrcp, Sp_012080_qfkp, Sp_012151z608, Sp_012420_kmmx, Sp_012430_xduz, Sp_012481z626, Sp_012600_uczs, Sp_012710_gipc, Sp_012810_shnr, Sp_012820_yfkh, Sp_012940_ezsp, Sp_013170_tsyo,
Sp_013240_hjeo, Sp_013391z654, Sp_013400_qwgu, Sp_013600_ykyx, Sp_013610_mgid, Sp_013650_wmzs, Sp_013701z666, Sp_013730_tmpz, Sp_013791z671, Sp_013960_ecsx, Sp_013990_hcat, Sp_014060_iuhk, Sp_014090_tids, Sp_014170_npde, Sp_014440_dsja, Sp_014460_ipsh, Sp_014490_aifc, Sp_014551z695, Sp_014590_rich, Sp_014710_uwdh, Sp_014900_wney, Sp_015151z708, Sp_015271z716, Sp_015290_inwr, Sp_015370_rsra,
Sp_015410_nafq, Sp_015460_fwky, Sp_015480_czha, Sp_015670_kqdf, Sp_015860_pfny, Sp_015880_yuak, Sp_016030_kxym, Sp_016040_utza, Sp_016100_hgze, Sp_016210_euey, Sp_016271z735, Sp_016470_wayq, Sp_016611z748, Sp_016710_trks, Sp_016720_oeef, Sp_016790_ajjp, Sp_016820_jmos, Sp_017040_jdwf, Sp_017260_muoq, Sp_017360_icen, Sp_017420_jknj, Sp_017791z779, Sp_017850_jxof, Sp_017900_gixk, Sp_018330_fooj,
Sp_018360_sjfj, Sp_018510_mgoo, Sp_018600_jxnh, Sp_018921z813, Sp_019160_mjmc, Sp_019310_ckpj, Sp_019330_akhw, Sp_019570_mauz, Sp_019670_uqqt, Sp_019720_oekd, Sp_019890_gtps, Sp_020100_pjjj, Sp_020150_uxaw, Sp_020230_ukfn, Sp_020240_xaiq, Sp_020380_qzez, Sp_020620_npna, Sp_020810_ieht, Sp_020910_ppkh, Sp_021010_qkwr, Sp_021021z859, Sp_021080_eosg, Sp_021341z870, Sp_021480_jacy, Sp_021750_kuie,
Sp_022071z891, Sp_022540_rgei, Sp_022640_nhrm, Sp_022801z896, Sp_022810_jwdk, Sp_023220_iumo, Sp_023540_uhkk, Sp_023600_njpc, Sp_024020_krri, Sp_024080_gjrz, Sp_024700_azmj, Sp_024731z964, Sp_024741z966, Sp_025110_iqaf, Sp_025200_tdpr, Sp_025211z977, Sp_025281z978, Sp_025470_torf, Sp_025541z987, Sp_025710_ards, Sp_025801z998, Sp_025900_dwzh, Sp_025910_ndto, Sp_026100_wsiz, Sp_026420_kkkq,
Sp_026650_njzw, Sp_026790_cqrj, Sp_026860_hitp, Sp_027161z1041, Sp_027270_sgyf, Sp_027430_tqrj, Sp_027490_oqoo, Sp_027510_zjch, Sp_027600_dshj, Sp_027860_dypr, Sp_028211z1062, Sp_028610_urrz, Sp_028950_mwyr, Sp_028961z1078, Sp_029060_anqd, Sp_029061z1082, Sp_029070_yqfg, Sp_029120_qdwu, Sp_029190_fjnr, Sp_029250_ccsn, Sp_029381z1094, Sp_029450_yqoz, Sp_029470_rqth, Sp_029510_htkk, Sp_029580_tzjg,
Sp_029810_xuga, Sp_029920_ntjt, Sp_030551z1130, Sp_030650_smrf, Sp_030660_tjty, Sp_030730_ytxo, Sp_030780_dwph, Sp_030790_caog, Sp_030930_jumq, Sp_030970_xohc, Sp_031020_xnuy, Sp_031220_eepi, Sp_031410_prpq, Sp_031460_zgry, Sp_031710_zgsy, Sp_031780_grfe, Sp_031980_zxjq, Sp_032030_kpdw, Sp_032050_xtey, Sp_032060_cxsd, Sp_032350_tare, Sp_032381z1177, Sp_032460_cjhx, Sp_032540_yzdj, Sp_032830_rafd,
Sp_032910_kezp, Sp_032911z1185, Sp_032991z1191, Sp_033150_gnpk, Sp_033500_ihfk, Sp_033530_kqhf, Sp_033550_oqaz, Sp_033610_jgrc, Sp_033660_jsnc, Sp_033790_xwzy, Sp_034161z1252, Sp_034161z1253, Sp_034161z1254, Sp_034161z1256, Sp_034161z1259, Sp_034161z1265, Sp_034161z1266, Sp_034161z1271, Sp_034161z1276, Sp_034161z1281, Sp_034161z1288, Sp_034161z1290, Sp_034161z1292, Sp_034161z1293, Sp_034161z1294,
Sp_034161z1295, Sp_034161z1297, Sp_034161z1298, Sp_034161z1305, Sp_034161z1306, Sp_034161z1315, Sp_034161z1316, Sp_034161z1318, Sp_034161z1319, Sp_034161z1326, Sp_034161z1327, Sp_034200_dyys, Sp_034490_cxes, Sp_034590_awgs, Sp_034711z1340, Sp_034890_mwdr, Sp_034950_nhis, Sp_035030_npwm, Sp_035281z1354, Sp_035291z1357, Sp_036150_wnzp, Sp_036270_jypc, Sp_036330_oehq, Sp_036480_kggs, Sp_036730_cekj,
Sp_036780_ufwc, Sp_037110_jhxt, Sp_037440_wtfu, Sp_037490_isen, Sp_037680_fxrq, Sp_038080_erij, Sp_038110_eqgq, Sp_038150_gmst, Sp_038270_oahp, Sp_038290_xuho, Sp_038340_krtz, Sp_038360_zrjt, Sp_038380_qgwf, Sp_038640_ccjx, Sp_038650_mysj, Sp_039030_yefj, Sp_039060_fwxh, Sp_039141z1471, Sp_039191z1480, Sp_039200_mjyr, Sp_039250_rwod, Sp_039510_okya, Sp_039710_mfoq, Sp_039840_utkd, Sp_040131z1504,
Sp_040150_kxyz, Sp_040280_suma, Sp_040440_ikcn, Sp_040670_sodr, Sp_040720_ioho, Sp_040830_dnry, Sp_040860_qftf, Sp_041001z1525, Sp_041060_tpxf, Sp_041091z1527, Sp_041100_jwne, Sp_041120_iasz, Sp_041240_dnat, Sp_041480_gfwg, Sp_041630_atjw, Sp_041760_kkor, Sp_041791z1572, Sp_041791z1575, Sp_041870_qiji, Sp_041980_wkux, Sp_041990_oqyx, Sp_042040_ddzr, Sp_042061z1590, Sp_042160_ptkh, Sp_042210_agke,
Sp_042211z1604, Sp_042470_zgtq, Sp_042741z1630, Sp_042830_ozyn, Sp_042900_yogn, Sp_043021z1635, Sp_043220_mxnh, Sp_043250_ocjx, Sp_043460_ship, Sp_043521z1651, Sp_043640_gfmq, Sp_043680_jjwy, Sp_043750_amkp, Sp_043780_hhqt, Sp_044000_edxm, Sp_044220_fnot, Sp_044380_zest, Sp_044480_zmat, Sp_044540_hfxq, Sp_044660_yikp, Sp_044661z1681, Sp_044690_xxri, Sp_044910_gssw, Sp_044911z1691, Sp_045041z1698,
Sp_045230_quim, Sp_045270_nkod, Sp_045360_oedz, Sp_045470_sewy, Sp_045540_ymir, Sp_045670_uigm, Sp_045800_zxen, Sp_045920_ttsr, Sp_046160_iwzk, Sp_046181z1719, Sp_046250_jpyk, Sp_046720_mphz, Sp_046731z1737, Sp_046941z1745, Sp_046991z1749, Sp_047060_ywid, Sp_047310_axgx, Sp_047330_otrr, Sp_047340_aqug, Sp_047350_goqz, Sp_047490_ckeo, Sp_047621z1756, Sp_047870_duik, Sp_047970_yhhz, Sp_048080_tdss,
Sp_048160_pwws, Sp_049030_mrjg, Sp_049050_qzet, Sp_049210_nzhy, Sp_049250_qcrm, Sp_049380_gnos, Sp_049390_xsxr, Sp_049491z1809, Sp_049670_iypg, Sp_049671z1812, Sp_049740_fgan, Sp_049750_oher, Sp_049890_rmed, Sp_050090_idgi, Sp_050140_cgny, Sp_050290_ksim, Sp_050450_wxxk, Sp_050581z1837, Sp_050800_dhra, Sp_051051z1856, Sp_051220_gueo, Sp_051250_hkid, Sp_051310_jogc, Sp_051660_mood, Sp_051780_hzfq,
Sp_052040_kgya, Sp_052090_haoz, Sp_052231z1897, Sp_052480_wsyg, Sp_052490_ugci, Sp_052610_mjrw, Sp_052720_wogz, Sp_052750_rqhp, Sp_052900_hmui, Sp_053010_ojfd, Sp_053440_txtw, Sp_053470_agdp, Sp_053760_rjkf, Sp_054080_ezrh, Sp_054150_nkzk, Sp_054341z1976, Sp_054381z1977, Sp_054790_xkjy, Sp_054820_cjoo, Sp_054860_zfwh, Sp_055071z1995, Sp_055180_jnzu, Sp_055330_dwsk, Sp_055420_dfes, Sp_055620_kwhr,
Sp_055660_rras, Sp_055981z2016, Sp_056320_edzn, Sp_056380_ozhy, Sp_056381z2031, Sp_056670_ocod, Sp_056861z2054, Sp_057130_uamm, Sp_057140_ohgj, Sp_057280_dzei, Sp_057311z2073, Sp_057350_pmsr, Sp_057380_ugkw, Sp_057620_rwai, Sp_057770_athh, Sp_058000_omdg, Sp_058010_dwch, Sp_058340_owmy, Sp_058350_zitj, Sp_058450_daoo, Sp_058990_hqhs, Sp_059490_xxdd, Sp_059520_jikp, Sp_059521z2138, Sp_059600_jsre,
Sp_060000_fmpf, Sp_060400_tkam, Sp_060490_xmty, Sp_060810_zunj, Sp_060950_eqfe, Sp_061050_htfd, Sp_061130_syzx, Sp_061230_uedu, Sp_061261z2184, Sp_061311z2187, Sp_061320_nafw, Sp_061340_haje, Sp_061370_zwyg, Sp_061590_wdek, Sp_061651z2194, Sp_061680_wirm, Sp_061690_zgsp, Sp_061800_gchx, Sp_062200_dpda, Sp_062271z2217, Sp_062280_msqu, Sp_062380_egqt, Sp_062450_shtp, Sp_062490_fcjh, Sp_062611z2224,
Sp_062660_tkzf, Sp_063010_gqfx, Sp_063050_ujup, Sp_063090_jhxo, Sp_063120_gosg, Sp_063140_zgkh, Sp_063150_fmdd, Sp_063200_nzqo, Sp_063310_tciq, Sp_063361z2241, Sp_063400_qmxz, Sp_063450_zcxn, Sp_063540_spqj, Sp_063690_ughi, Sp_063720_coay, Sp_063891z2256, Sp_064311z2284, Sp_064510_ktyr, Sp_064511z2288, Sp_064730_oxsk, Sp_064741z2293, Sp_064830_xmfu, Sp_065000_ajgu, Sp_065221z2308, Sp_065381z2312,
Sp_065481z2317, Sp_065590_didw, Sp_065700_esgu, Sp_065820_kjou, Sp_065920_ykzm, Sp_066030_igpq, Sp_066040_znzz, Sp_066041z2331, Sp_066240_rqjm, Sp_066541z2350, Sp_066840_mjnm, Sp_066900_weqf, Sp_066970_zmxi, Sp_067040_uhac, Sp_067250_rfzw, Sp_067290_zmso, Sp_067300_htux, Sp_067320_osgz, Sp_067380_wguk, Sp_067790_itun, Sp_067800_anrf, Sp_067931z2374, Sp_068030_nefx, Sp_068070_suto, Sp_068150_xuod,
Sp_068160_ciit, Sp_068220_fokn, Sp_068260_fhxg, Sp_068470_qojh, Sp_068550_tdor, Sp_068670_zoqj, Sp_068760_tkdd, Sp_069071z2415, Sp_069080_qhkr, Sp_069150_qkwa, Sp_069320_zapz, Sp_069731z2427, Sp_069750_onwf, Sp_069940_xpeh, Sp_069960_tszp, Sp_069970_emrs, Sp_070090_yfuh, Sp_070220_gcwx, Sp_070410_afae, Sp_070540_ngti, Sp_070600_cqhx, Sp_070790_oezu, Sp_070880_eqfu, Sp_071080_rkqw, Sp_071101z2472,
Sp_071210_aukg, Sp_071221z2478, Sp_071450_mpfn, Sp_071471z2488, Sp_071550_ayir, Sp_071650_wwyd, Sp_071690_nyxs, Sp_071780_hjrg, Sp_071960_gkqx, Sp_072080_udzs, Sp_072091z2524, Sp_072100_ezfi, Sp_072101z2525, Sp_072110_mwiu, Sp_072750_ujxs, Sp_072770_xriq, Sp_072790_rxos, Sp_072850_mxpc, Sp_072920_erug, Sp_073130_uset, Sp_073240_zxkt, Sp_073270_hmaq, Sp_073290_nftt, Sp_073400_mxdi, Sp_073670_phsg,
Sp_073900_qpfh, Sp_074410_eqtu, Sp_074470_emdn, Sp_074520_sjsc, Sp_074570_xstq, Sp_074601z2596, Sp_074740_eqjn, Sp_074750_tphs, Sp_074880_qxcj, Sp_074901z2608, Sp_075090_ueam, Sp_075150_cezq, Sp_075240_tnxn, Sp_075261z2629, Sp_075281z2635, Sp_075281z2647, Sp_075360_rgfm, Sp_075450_cziu, Sp_075531z2656, Sp_076030_azqe, Sp_076160_hiqr, Sp_076260_dyus, Sp_076380_yfpj, Sp_076420_aypm, Sp_076430_rcgi,
Sp_076510_ytkf, Sp_076560_mxct, Sp_076570_mgcf, Sp_076720_mtua, Sp_077001z2677, Sp_077090_sihd, Sp_077191z2683, Sp_077660_zuiz, Sp_077710_wsnm, Sp_077810_xcxt, Sp_077950_eczu, Sp_077970_usqm, Sp_078061z2703, Sp_078080_mcij, Sp_078270_tddu, Sp_078311z2707, Sp_078421z2713, Sp_078421z2714, Sp_078521z2717, Sp_078680_zdoz, Sp_078751z2729, Sp_078800_owxz, Sp_079240_inzw, Sp_079260_kmfz, Sp_079301z2751,
Sp_079460_twus, Sp_079671z2764, Sp_079771z2769, Sp_080060_jhtg, Sp_080130_rmuy, Sp_080170_gawt, Sp_080210_sqai, Sp_080290_oagu, Sp_080350_zswx, Sp_080390_xfjp, Sp_080430_kfpf, Sp_080590_ajge, Sp_080740_ftmt, Sp_080780_jwmm, Sp_080960_gcxg, Sp_081010_gkdd, Sp_081180_hkei, Sp_081281z2841, Sp_081390_ngga, Sp_081400_izjw, Sp_081500_ggre, Sp_081601z2860, Sp_081601z2862, Sp_081601z2863, Sp_081601z2864,
Sp_081601z2868, Sp_081601z2879, Sp_081601z2880, Sp_081660_phew, Sp_081720_jgdf, Sp_081740_ncnj, Sp_082210_ppiw, Sp_082311z2904, Sp_082451z2906, Sp_082510_cuwe, Sp_082820_djto, Sp_082861z2920, Sp_083371z2931, Sp_083391z2934, Sp_083461z2940, Sp_083461z2950, Sp_083461z2965, Sp_083510_fzfq, Sp_083590_arnq, Sp_083630_rczc, Sp_083760_gqey, Sp_083780_hzgz, Sp_083910_knhp, Sp_084410_usye, Sp_084581z2994,
Sp_084640_hzgx, Sp_084741z3000, Sp_084860_msrg, Sp_085090_frof, Sp_085130_iaao, Sp_085151z3012, Sp_085240_krhh, Sp_085390_raxs, Sp_085400_xghc, Sp_085520_moeu, Sp_085700_trdy, Sp_085760_qcir, Sp_085781z3038, Sp_085781z3040, Sp_085991z3052, Sp_085991z3053, Sp_085991z3056, Sp_086010_wpnh, Sp_086080_qptq, Sp_086300_wkii, Sp_086350_wggi, Sp_086550_yupm, Sp_086750_wfno, Sp_086830_opiq, Sp_086910_jkyn,
Sp_086920_tzzp, Sp_087100_jyhq, Sp_087151z3089, Sp_087170_mnng, Sp_087320_osjm, Sp_087440_cndx, Sp_087900_kyzu, Sp_088020_turr, Sp_088210_yejz, Sp_088350_spyx, Sp_088351z3118, Sp_088380_sjdj, Sp_088510_fdoz, Sp_088940_ipna, Sp_088950_hqqn, Sp_089040_oqme, Sp_089270_ftsr, Sp_089410_rmse, Sp_089460_aapt, Sp_089810_hyff, Sp_089910_sxcq, Sp_089981z3167, Sp_090160_noes, Sp_090290_deht, Sp_090420_phes,
Sp_090430_rhtn, Sp_091160_ruoa, Sp_091170_pyqs, Sp_091210_nnor, Sp_091450_tziu, Sp_091520_iocj, Sp_091620_ajxa, Sp_091990_axks, Sp_092311z3265, Sp_092311z3267, Sp_092311z3270, Sp_092311z3278, Sp_092311z3280, Sp_092311z3281, Sp_092311z3283, Sp_092311z3287, Sp_092311z3288, Sp_092311z3290, Sp_092311z3291, Sp_092390_kekm, Sp_092391z3294, Sp_092700_ujtc, Sp_092760_ixii, Sp_092770_uprp, Sp_092840_ushx,
Sp_093240_chfx, Sp_093281z3333, Sp_093340_srfg, Sp_093500_zfeu, Sp_093570_jahx, Sp_093641z3352, Sp_093860_smfz, Sp_093880_nnsw, Sp_093971z3363, Sp_094050_htue, Sp_094120_ffny, Sp_094160_kfsk, Sp_094270_jera, Sp_094300_dgsf, Sp_094530_sdtj, Sp_094541z3385, Sp_094600_ngrt, Sp_094630_xhhn, Sp_094660_mdnm, Sp_094880_nfjo, Sp_095090_twej, Sp_095580_dnsk, Sp_095610_fqnu, Sp_095900_cyiz, Sp_095921z3428,
Sp_096000_nrrq, Sp_096080_jccu, Sp_096131z3440, Sp_096330_hwag, Sp_096400_wtuh, Sp_096411z3446, Sp_096720_tgee, Sp_096870_jxdz, Sp_096910_mtsj, Sp_096981z3476, Sp_097050_rxdn, Sp_097160_mhkh, Sp_097220_oxuk, Sp_097680_pkun, Sp_097910_nesr, Sp_098011z3518, Sp_098041z3523, Sp_098230_jrtf, Sp_098341z3541, Sp_098360_moop, Sp_098550_xwch, Sp_098671z3559, Sp_098710_wjaf, Sp_098761z3568, Sp_098980_griq,
Sp_099370_juto, Sp_099500_zzsu, Sp_099590_hchz, Sp_099951z3611, Sp_100040_zaaz, Sp_100070_xgoy, Sp_100260_xszx, Sp_100300_icsm, Sp_100510_fgkr, Sp_100530_woqq, Sp_100560_fjjf, Sp_100620_ajry, Sp_100760_jhjd, Sp_100850_icij, Sp_100981z3658, Sp_101060_kzcs, Sp_101220_cqkg, Sp_101240_mrqz, Sp_101330_nngz, Sp_101370_qdyw, Sp_101480_sqwo, Sp_101510_hrzq, Sp_101920_hmmn, Sp_102000_erdw, Sp_102011z3696,
Sp_102211z3700, Sp_102361z3709, Sp_102410_pcyi, Sp_102760_pojo, Sp_102910_fqyz, Sp_102961z3731, Sp_103430_zcmy, Sp_103500_szjy, Sp_103580_oihw, Sp_104031z3773, Sp_104080_oguw, Sp_104090_cxdg, Sp_104121z3776, Sp_104210_akai, Sp_104240_qrti, Sp_104360_pans, Sp_104550_oeqd, Sp_104671z3788, Sp_104750_tauk, Sp_104871z3796, Sp_104871z3799, Sp_104970_cemp, Sp_105000_qgso, Sp_105110_gmsw, Sp_105171z3813,
Sp_105310_rtnd, Sp_105720_cqux, Sp_105790_qhsd, Sp_105850_nwow, Sp_106010_nkzp, Sp_106020_gccs, Sp_106170_fhfr, Sp_106200_pssf, Sp_106240_kgmy, Sp_106861z3865, Sp_106881z3869, Sp_106961z3872, Sp_106980_orri, Sp_106990_rpft, Sp_107011z3875, Sp_107170_efxo, Sp_107171z3890, Sp_107211z3896, Sp_107211z3900, Sp_107211z3901, Sp_107211z3902, Sp_107211z3903, Sp_107320_tacc, Sp_107780_ggtg, Sp_107981z3978,
Sp_107981z3983, Sp_107981z3984, Sp_107981z3985, Sp_107981z3986, Sp_107981z3988, Sp_107981z3990, Sp_107981z3992, Sp_107981z3993, Sp_107981z3996, Sp_108200_czmf, Sp_108420_xrzx, Sp_108470_hhjh, Sp_108510_pedc, Sp_108570_tzfj, Sp_108581z4027, Sp_108600_gyrq, Sp_108630_azpy, Sp_108661z4030, Sp_108791z4038, Sp_108801z4039, Sp_108820_jgjc, Sp_108830_hyuc, Sp_109371z4063, Sp_109371z4065, Sp_109390_yyeg,
Sp_109451z4070, Sp_109480_ctfd, Sp_109591z4081, Sp_109710_fhsh, Sp_109870_cdmq, Sp_109930_qyzd, Sp_110560_ohtf, Sp_110680_hdit, Sp_110830_qnkm, Sp_110910_jjwu, Sp_111021z4135, Sp_111021z4136, Sp_111021z4137, Sp_111021z4139, Sp_111021z4140, Sp_111021z4144, Sp_111021z4150, Sp_111021z4151, Sp_111021z4158, Sp_111021z4168, Sp_111021z4169, Sp_111021z4170, Sp_111021z4171, Sp_111060_ymdp, Sp_111090_giwt,
Sp_111330_gtxi, Sp_111340_mopw, Sp_111390_dnnq, Sp_111580_xngn, Sp_111581z4204, Sp_111591z4205, Sp_111700_hsfx, Sp_111771z4216, Sp_111930_sntp, Sp_112100_cgrq, Sp_112280_pyyk, Sp_112330_ttca, Sp_112400_rahx, Sp_112480_owap, Sp_112530_htow, Sp_112570_eawc, Sp_112571z4247, Sp_112571z4248, Sp_112571z4249, Sp_112571z4250, Sp_112571z4251, Sp_112571z4253, Sp_112571z4256, Sp_112571z4257, Sp_112571z4258,
Sp_112571z4259, Sp_112571z4260, Sp_112571z4263, Sp_112571z4264, Sp_112571z4265, Sp_112571z4266, Sp_112571z4267, Sp_112571z4268, Sp_112610_spgm, Sp_112620_gewu, Sp_112700_uizy, Sp_112780_jroi, Sp_113011z4291, Sp_113371z4307, Sp_113530_ircr, Sp_113650_cdgo, Sp_113720_ihkr, Sp_113730_qgnz, Sp_113820_duzc, Sp_113830_xzdo, Sp_114160_oiaw, Sp_114220_wtoa, Sp_114280_igrk, Sp_114560_dore, Sp_114600_ceig,
Sp_114730_reqy, Sp_114780_gyyu, Sp_115001z4383, Sp_115100_egpq, Sp_115131z4387, Sp_115260_enww, Sp_115410_secy, Sp_115730_uyfu, Sp_115740_aqaa, Sp_115790_sgpx, Sp_115910_aqde, Sp_116520_ncmy, Sp_116791z4449, Sp_116870_yuti, Sp_117310_npsj, Sp_117400_smoi, Sp_117410_urtc, Sp_117420_taea, Sp_117450_eaxr, Sp_117480_yakg, Sp_117760_mxmy, Sp_117920_sfpa, Sp_117960_tgio, Sp_118020_cnuz, Sp_118330_asnk,
Sp_118370_wtnw, Sp_118400_rfrr, Sp_118720_doqw, Sp_118761z4516, Sp_118790_qfwa, Sp_118820_acyg, Sp_118960_oopn, Sp_119180_scan, Sp_119210_onaj, Sp_119371z4535, Sp_119440_pgfh, Sp_119501z4541, Sp_119561z4544, Sp_119751z4556, Sp_119770_faik, Sp_119890_qext, Sp_120070_dtas, Sp_120131z4573, Sp_120370_rkmx, Sp_120490_xjpd, Sp_120560_wjhf, Sp_120660_qakr, Sp_120911z4599, Sp_121150_etdz, Sp_121630_dhqf,
Sp_121680_dnii, Sp_121830_hdjh, Sp_122080_dorf, Sp_122230_wuut, Sp_122340_dxwh, Sp_122450_neft, Sp_122460_tram, Sp_122511z4652, Sp_122520_mnfk, Sp_122580_gdxx, Sp_122611z4657, Sp_122701z4659, Sp_122770_mfco, Sp_122900_mkjc, Sp_122950_wqyr, Sp_123050_kqiy, Sp_123100_kjoh, Sp_123331z4681, Sp_123440_ufpd, Sp_123560_nifm, Sp_123630_qosm, Sp_123650_pamn, Sp_123720_fidz, Sp_123900_ofde, Sp_124040_gyxo,
Sp_124080_cxau, Sp_124360_pdcp, Sp_124510_qtir, Sp_124540_tnfp, Sp_124660_fkoy, Sp_124750_mwcf, Sp_124921z4726, Sp_124940_ypnz, Sp_125000_iofx, Sp_125100_ecrz, Sp_125350_tjxn, Sp_125360_wakk, Sp_125370_nfns, Sp_125430_mjqk, Sp_125571z4753, Sp_125600_ppoa, Sp_125710_zyhf, Sp_125830_zdra, Sp_125840_wchp, Sp_125900_idac, Sp_126030_uyjs, Sp_126140_wspn, Sp_126181z4786, Sp_126691z4811, Sp_126950_zaup,
Sp_127261z4834, Sp_127351z4842, Sp_127351z4843, Sp_127351z4845, Sp_127351z4846, Sp_127351z4849, Sp_127351z4850, Sp_127360_xwcd, Sp_127430_hnpx, Sp_127750_dfof, Sp_127841z4868, Sp_127950_nmud, Sp_128060_jjde, Sp_128120_imok, Sp_128610_rwxw, Sp_128660_fody, Sp_128670_kjds, Sp_128800_guxj, Sp_129210_pkck, Sp_129241z4914, Sp_129241z4916, Sp_129450_xnwy, Sp_129490_udou, Sp_129550_wyjs, Sp_129640_tzyq,
Sp_129710_tscq, Sp_129740_zedu, Sp_129790_sdim, Sp_129880_qkmq, Sp_130070_ygej, Sp_130160_wwro, Sp_130240_jxjd, Sp_130540_grkd, Sp_130541z4971, Sp_130590_atax, Sp_130640_raaw, Sp_130670_nnsj, Sp_131110_egrp, Sp_131290_rjfh, Sp_131450_frwo, Sp_131470_drch, Sp_131530_uoid, Sp_131660_dkyh, Sp_131840_ddue, Sp_131960_iyyr, Sp_132060_ywxm, Sp_132230_dtme, Sp_132270_dise, Sp_132280_cdhh, Sp_132571z5055,
Sp_132720_ermf, Sp_132750_wytf, Sp_132930_yeqp, Sp_133080_xgkz, Sp_133100_zasx, Sp_133120_ofqe, Sp_133640_gdse, Sp_133880_nmnw, Sp_134040_ztgy, Sp_134170_ezaf, Sp_134210_dqfa, Sp_134360_trya, Sp_134450_jzds, Sp_134530_wxzr, Sp_134690_agdq, Sp_134880_epyd, Sp_135060_qedf, Sp_135210_xweq, Sp_135881z5177, Sp_135890_jdtt, Sp_135900_rffh, Sp_136120_xook, Sp_136121z5193, Sp_136411z5204, Sp_136450_ctmc,
Sp_136920_axdy, Sp_136960_groi, Sp_137050_hjjp, Sp_137060_gcsr, Sp_137121z5242, Sp_137151z5246, Sp_137220_zkdn, Sp_137230_jwhm, Sp_137270_redw, Sp_137361z5256, Sp_137420_rxmt, Sp_137570_zhih, Sp_137571z5261, Sp_137750_pqom, Sp_137790_ytag, Sp_137920_nxio, Sp_138000_xtnq, Sp_138191z5278, Sp_138210_mznw, Sp_138270_atoy, Sp_138360_nmcu, Sp_138700_rzmf, Sp_138820_hcik, Sp_138920_snhz, Sp_139070_ezry,
Sp_139080_gwju, Sp_139331z5329, Sp_139341z5331, Sp_139460_mfma, Sp_139480_opwz, Sp_139800_qaxr, Sp_139811z5344, Sp_139811z5346, Sp_139811z5355, Sp_139830_zmqh, Sp_139980_ffgr, Sp_140071z5381, Sp_140120_arys, Sp_140230_deym, Sp_140370_wuxw, Sp_140670_eieg, Sp_140860_cwtn, Sp_140900_hiso, Sp_140911z5429, Sp_140911z5430, Sp_140980_mtuj, Sp_141081z5436, Sp_141130_gept, Sp_141160_urtg, Sp_141180_yzkx,
Sp_141211z5444, Sp_141391z5452, Sp_141410_ptsp, Sp_141480_gkpn, Sp_141540_ypaz, Sp_141580_rnur, Sp_141730_smkp, Sp_141840_ofkn, Sp_141870_mxid, Sp_142060_eryj, Sp_142090_cuqd, Sp_142230_hihk, Sp_142240_orzy, Sp_142290_iiea, Sp_142301z5481, Sp_142350_igna, Sp_142391z5483, Sp_142461z5484, Sp_142470_mdzt, Sp_142471z5488, Sp_142830_cdpz, Sp_142850_tiiy, Sp_142870_nomu, Sp_143071z5511, Sp_143220_hqnn,
Sp_143381z5529, Sp_143450_awpy, Sp_143500_sfod, Sp_143530_sxae, Sp_143540_gccf, Sp_143751z5549, Sp_143900_sark, Sp_144130_gmzy, Sp_144290_xgmr, Sp_144311z5577, Sp_144780_zeki, Sp_144840_adpq, Sp_144880_yhud, Sp_145230_geuy, Sp_145280_puqy, Sp_145380_jjxy, Sp_145401z5638, Sp_145621z5647, Sp_145740_gwrq, Sp_145770_caao, Sp_145780_wrgn, Sp_145820_yupu, Sp_145861z5668, Sp_145900_natm, Sp_145920_fotd,
Sp_145981z5670, Sp_146070_psaz, Sp_146150_zkdp, Sp_146340_zfpo, Sp_146400_pztt, Sp_146450_cexc, Sp_146460_tdkm, Sp_146581z5700, Sp_146600_fyaj, Sp_146661z5704, Sp_147150_ehsq, Sp_147250_fpxr, Sp_147260_ueqd, Sp_147301z5739, Sp_147380_ugyc, Sp_147381z5744, Sp_147391z5746, Sp_147400_fpsr, Sp_147600_myea, Sp_147790_iofi, Sp_147810_efda, Sp_147820_pwmt, Sp_147830_pjid, Sp_148040_qqkw, Sp_148100_ztwg,
Sp_148130_hwqw, Sp_148140_iayi, Sp_148170_dekz, Sp_148270_soxi, Sp_148410_oqmg, Sp_148411z5794, Sp_148411z5798, Sp_148411z5799, Sp_148411z5804, Sp_148411z5805, Sp_148411z5810, Sp_148411z5811, Sp_148411z5813, Sp_148430_tqjw, Sp_148590_gofh, Sp_148600_qtyy, Sp_148660_gecg, Sp_148670_rpuo, Sp_148690_xaog, Sp_148830_ukca, Sp_148890_cyyf, Sp_149100_mndx, Sp_149370_pzaq, Sp_149610_swsu, Sp_149680_ahwk,
Sp_149690_aoya, Sp_149740_mimh, Sp_149820_edoq, Sp_149900_angr, Sp_149940_zrou, Sp_150410_fkag, Sp_150590_jesg, Sp_150610_iwud, Sp_151341z5952, Sp_151801z5982, Sp_151801z5986, Sp_151801z5989, Sp_151801z5990, Sp_151801z5991, Sp_152011z5995, Sp_152011z5997, Sp_152080_fohz, Sp_152230_cmxt, Sp_152351z6014, Sp_152410_jasy, Sp_152570_trzn, Sp_152580_qpzj, Sp_152990_ckiq, Sp_153001z6038, Sp_153021z6044,
Sp_153070_qwdp, Sp_153090_pzof, Sp_153180_ezio, Sp_153190_fwtz, Sp_153370_kfez, Sp_153380_yixq, Sp_153440_kdst, Sp_153480_qkxk, Sp_153540_hitc, Sp_153600_cpgi, Sp_153760_kkwz, Sp_153921z6082, Sp_153921z6084, Sp_154170_nywa, Sp_154181z6100, Sp_154440_srtz, Sp_154450_pjhm, Sp_154730_oyuy, Sp_154740_sycp, Sp_154811z6122, Sp_154841z6128, Sp_154841z6129, Sp_154841z6131, Sp_154841z6138, Sp_154841z6140,
Sp_154841z6142, Sp_154841z6143, Sp_154841z6158, Sp_154841z6161, Sp_154841z6162, Sp_154841z6163, Sp_154851z6170, Sp_155181z6184, Sp_155190_zhtt, Sp_155200_cste, Sp_155270_iufk, Sp_155480_iagh, Sp_155531z6204, Sp_155590_ucgq, Sp_155620_oaui, Sp_155630_zftr, Sp_155780_nyks, Sp_155940_geqg, Sp_156101z6235, Sp_156101z6236, Sp_156101z6237, Sp_156101z6240, Sp_156101z6244, Sp_156101z6253, Sp_156101z6254,
Sp_156101z6257, Sp_156101z6261, Sp_156101z6263, Sp_156101z6264, Sp_156101z6274, Sp_156101z6275, Sp_156350_gpxp, Sp_156771z6298, Sp_156991z6310, Sp_157030_qagh, Sp_157040_pzdo, Sp_157060_qjtp, Sp_157120_dufx, Sp_157161z6322, Sp_157161z6323, Sp_157240_ixnx, Sp_157341z6336, Sp_157341z6337, Sp_157341z6338, Sp_157341z6339, Sp_157341z6341, Sp_157341z6343, Sp_157341z6344, Sp_157341z6346, Sp_157350_hukt,
Sp_157351z6347, Sp_157351z6348, Sp_157351z6349, Sp_157351z6352, Sp_157351z6354, Sp_157351z6355, Sp_157351z6356, Sp_157351z6357, Sp_157361z6358, Sp_157361z6363, Sp_157361z6364, Sp_157361z6366, Sp_157361z6368, Sp_157361z6371, Sp_157361z6372, Sp_157361z6382, Sp_157361z6383, Sp_157361z6384, Sp_157361z6385, Sp_157540_unnj, Sp_158260_wkku, Sp_158400_jtmy, Sp_158470_ayrd, Sp_158530_xgfh, Sp_158640_wsok,
Sp_158700_rkcu, Sp_158710_qpzz, Sp_158761z6449, Sp_158811z6454, Sp_158811z6459, Sp_158811z6467, Sp_158811z6468, Sp_158811z6469, Sp_158811z6475, Sp_158811z6482, Sp_158811z6491, Sp_158811z6495, Sp_158811z6498, Sp_158811z6499, Sp_158811z6500, Sp_158811z6506, Sp_158920_xttu, Sp_159170_zgmm, Sp_159180_fpcn, Sp_159941z6569, Sp_160360_jagy, Sp_160711z6624, Sp_160900_eqah, Sp_160931z6635, Sp_161460_yazc,
Sp_161550_iucq, Sp_161651z6664, Sp_161660_zqgd, Sp_161680_twzc, Sp_162010_zcga, Sp_162390_snqy, Sp_162400_ydym, Sp_162460_epug, Sp_162480_epto, Sp_162500_aeaf, Sp_162540_gcze, Sp_162640_gdkn, Sp_162670_hzuh, Sp_162671z6703, Sp_162840_gkqt, Sp_162901z6719, Sp_162960_ieoz, Sp_162971z6730, Sp_162971z6731, Sp_163060_ynmk, Sp_163320_dafh, Sp_163330_ptsq, Sp_163430_djgj, Sp_163440_fyrr, Sp_163620_yutp,
Sp_163760_tkwk, Sp_163811z6785, Sp_163811z6786, Sp_163811z6787, Sp_163811z6788, Sp_163811z6789, Sp_163811z6792, Sp_163811z6793, Sp_163811z6794, Sp_163811z6795, Sp_163811z6796, Sp_163811z6798, Sp_163811z6799, Sp_163811z6800, Sp_163811z6803, Sp_163811z6810, Sp_163811z6811, Sp_163811z6812, Sp_163811z6815, Sp_163811z6817, Sp_163811z6818, Sp_163811z6821, Sp_163811z6823, Sp_163811z6825, Sp_163811z6829,
Sp_163960_hucy, Sp_163961z6844, Sp_164060_uses, Sp_164150_gjgp, Sp_164160_sxzp, Sp_164220_zecj, Sp_164281z6867, Sp_164281z6869, Sp_164281z6871, Sp_164281z6872, Sp_164281z6874, Sp_164281z6875, Sp_164281z6878, Sp_164281z6880, Sp_164281z6881, Sp_164281z6882, Sp_164281z6888, Sp_164281z6889, Sp_164281z6892, Sp_164281z6893, Sp_164281z6895, Sp_164290_ioqd, Sp_164291z6900, Sp_164291z6903, Sp_164291z6905,
Sp_164291z6906, Sp_164291z6907, Sp_164291z6910, Sp_164291z6913, Sp_164291z6915, Sp_164291z6917, Sp_164291z6919, Sp_164291z6921, Sp_164291z6922, Sp_164291z6925, Sp_164291z6929, Sp_164291z6930, Sp_164291z6934, Sp_164291z6935, Sp_164300_rugz, Sp_164301z6937, Sp_164301z6938, Sp_164301z6939, Sp_164301z6940, Sp_164301z6942, Sp_164301z6943, Sp_164301z6945, Sp_164301z6946, Sp_164301z6948, Sp_164301z6949,
Sp_164301z6950, Sp_164301z6951, Sp_164301z6952, Sp_164301z6953, Sp_164301z6954, Sp_164301z6955, Sp_164301z6957, Sp_164301z6960, Sp_164301z6969, Sp_164390_xyuj, Sp_164411z6978, Sp_164781z6999, Sp_164781z7000, Sp_164781z7007, Sp_164781z7010, Sp_164781z7011, Sp_164781z7013, Sp_164781z7014, Sp_164781z7017, Sp_164781z7018, Sp_164781z7019, Sp_164781z7020, Sp_164781z7022, Sp_164781z7024, Sp_164781z7025,
Sp_164781z7027, Sp_164781z7029, Sp_164781z7030, Sp_164781z7031, Sp_164791z7033, Sp_164791z7034, Sp_164801z7040, Sp_164801z7041, Sp_164801z7042, Sp_164801z7043, Sp_164801z7044, Sp_164801z7045, Sp_164801z7046, Sp_164801z7047, Sp_164801z7048, Sp_164801z7049, Sp_164801z7050, Sp_164801z7051, Sp_164801z7053, Sp_164801z7055, Sp_164801z7056, Sp_164801z7057, Sp_164801z7058, Sp_164801z7060, Sp_164801z7061,
Sp_164801z7063, Sp_164801z7066, Sp_164801z7067, Sp_164801z7068, Sp_164801z7073, Sp_164801z7074, Sp_164801z7078, Sp_164801z7081, Sp_164801z7085, Sp_164801z7087, Sp_164801z7088, Sp_164801z7091, Sp_164801z7097, Sp_164801z7099, Sp_164801z7100, Sp_164801z7101, Sp_164801z7102, Sp_164801z7106, Sp_164801z7107, Sp_164801z7108, Sp_164801z7109, Sp_164801z7110, Sp_164801z7111, Sp_164801z7112, Sp_164801z7113,
Sp_164801z7115, Sp_164801z7116, Sp_164801z7117, Sp_164801z7118, Sp_164801z7119, Sp_164801z7125, Sp_164801z7128, Sp_164801z7129, Sp_164801z7130, Sp_164801z7131, Sp_164920_emoj, Sp_165300_igti, Sp_165311z7166, Sp_165390_zaew, Sp_165540_jnrd, Sp_165720_otsh, Sp_165841z7188, Sp_165841z7189, Sp_165850_qjux, Sp_165851z7196, Sp_165851z7197, Sp_165851z7199, Sp_165851z7200, Sp_165851z7202, Sp_165851z7203,
Sp_165851z7205, Sp_165851z7206, Sp_165851z7207, Sp_165851z7214, Sp_165851z7219, Sp_165851z7220, Sp_165870_rfnd, Sp_166171z7241, Sp_166171z7242, Sp_166201z7245, Sp_166321z7254, Sp_166570_usfs, Sp_166641z7279, Sp_166701z7280, Sp_166790_goce, Sp_166830_tofk, Sp_167161z7297, Sp_167261z7298, Sp_167261z7299, Sp_167261z7300, Sp_167261z7301, Sp_167261z7303, Sp_167261z7305, Sp_167270_mtyp, Sp_167271z7312,
Sp_167271z7313, Sp_167271z7318, Sp_167271z7321, Sp_167271z7323, Sp_167271z7324, Sp_167271z7330, Sp_167271z7332, Sp_167271z7335, Sp_167271z7336, Sp_167350_oeux, Sp_167411z7344, Sp_167780_haik, Sp_168130_wjci, Sp_168390_nkxx, Sp_168410_zhxn, Sp_168550_osxd, Sp_168610_ynpz, Sp_168900_zjjg, Sp_169040_hhjy, Sp_169260_jaof, Sp_169270_jhmt, Sp_169280_chng, Sp_169281z7420, Sp_169510_ucze, Sp_169570_yknu,
Sp_169610_zwpj, Sp_169761z7448, Sp_169771z7450, Sp_169771z7452, Sp_169791z7455, Sp_169901z7462, Sp_170021z7472, Sp_170031z7474, Sp_170480_uwzm, Sp_170770_tdhd, Sp_171121z7510, Sp_171140_uauo, Sp_171281z7523, Sp_171291z7524, Sp_171291z7525, Sp_171291z7526, Sp_171291z7527, Sp_171291z7529, Sp_171291z7532, Sp_171291z7533, Sp_171291z7539, Sp_171291z7541, Sp_171291z7542, Sp_171291z7543, Sp_171301z7547,
Sp_171301z7548, Sp_171301z7549, Sp_171301z7554, Sp_171301z7556, Sp_171301z7557, Sp_171301z7558, Sp_171301z7561, Sp_171301z7562, Sp_171301z7565, Sp_171301z7566, Sp_171301z7567, Sp_171321z7569, Sp_171321z7571, Sp_171370_xsqw, Sp_171471z7582, Sp_171481z7585, Sp_171501z7588, Sp_171501z7590, Sp_171501z7592, Sp_171501z7593, Sp_171501z7597, Sp_171501z7598, Sp_171501z7599, Sp_171501z7602, Sp_171501z7606,
Sp_171641z7612, Sp_171641z7613, Sp_171650_acyw, Sp_171651z7617, Sp_171651z7627, Sp_171651z7628, Sp_171651z7629, Sp_171651z7631, Sp_171651z7634, Sp_171651z7635, Sp_171651z7637, Sp_171651z7639, Sp_171651z7640, Sp_171651z7642, Sp_171651z7647, Sp_171651z7649, Sp_171651z7651, Sp_171651z7652, Sp_171651z7653, Sp_171651z7654, Sp_171651z7655, Sp_171651z7656, Sp_171821z7676, Sp_171910_inaf, Sp_172121z7693
